Organism: Mus musculus (translated from human by orthology)
Evidence: text mining, prediction, high-throughput screens or automatic expansion of pathway diagrams; not curated as such by hand

Text-mined or predicted regulation:
1. Transcription factors without a cited paper, each regulates transcription of [this gene product]: Cbx2 [ReMap, DoRothEA confidence D]; Cebpa, E2f1, Egr1, Foxa1, Hnf4a [PAZAR, DoRothEA confidence D]; Prdm14 [PAZAR, ReMap, DoRothEA confidence B]; Suz12 [ENCODE-proximal]; Tfap2c [ARACNe-GTEx, PAZAR, DoRothEA confidence D]

Target: Rspo1
Identifier: B1ASC1